Pathway: Alanine, aspartate and glutamate metabolism - Malassezia restricta
KEGG pathway mrt00250
Organism: Malassezia restricta (Eukaryotes > Fungi > Basidiomycetes > Malasseziomycetes)
Derived from the reference map by orthology, which does not show that the pathway is active here.
Class: Metabolism > Amino acid metabolism

GABA (gamma-Aminobutyrate) shunt (module M00027, complete in this genome)
Step 1: L-Glutamate => 4-Aminobutanoate. L-Glutamate <=> 4-Aminobutanoate + CO2 (R00261, EC 4.1.1.15). Catalysed by glutamate decarboxylase: MRET_2727.
Step 2: 4-Aminobutanoate <=> Succinate semialdehyde. 4-Aminobutanoate + 2-Oxoglutarate <=> Succinate semialdehyde + L-Glutamate (R01648, EC 2.6.1.19). Catalysed by 4-aminobutyrate aminotransferase: MRET_2610.
Step 3: Succinate semialdehyde => Succinate. Succinate semialdehyde + NAD+ + H2O <=> Succinate + NADH + H+ (R00713, EC 1.2.1.16). Catalysed by succinate-semialdehyde dehydrogenase / glutarate-semialdehyde dehydrogenase: MRET_4081. Alternatively: Succinate semialdehyde + NADP+ + H2O <=> Succinate + NADPH + H+ (R00714, EC 1.2.1.16, 1.2.1.79). Catalysed by succinate-semialdehyde dehydrogenase / glutarate-semialdehyde dehydrogenase: MRET_4081.

Further reactions
- L-Glutamate <=> Ammonia + 2-Oxoglutarate. L-Glutamate + NAD+ + H2O <=> 2-Oxoglutarate + Ammonia + NADH + H+ (R00243, EC 1.4.1.2). Catalysed by glutamate dehydrogenase: MRET_2957.
- L-Glutamine + 2-Oxoglutarate => L-Glutamate. 2 L-Glutamate + NAD+ <=> L-Glutamine + 2-Oxoglutarate + NADH + H+ (R00093, EC 1.4.1.14). Catalysed by glutamate synthase (NADH): MRET_1549.
- L-Glutamate => L-Glutamine. ATP + L-Glutamate + Ammonia <=> ADP + Orthophosphate + L-Glutamine (R00253, EC 6.3.1.2). Catalysed by glutamine synthetase: MRET_2246.
- L-Glutamine => Ammonia + L-Glutamate. L-Glutamine + H2O <=> L-Glutamate + Ammonia (R00256, EC 6.3.5.5). Catalysed by carbamoyl-phosphate synthase large subunit: MRET_1506; carbamoyl-phosphate synthase small subunit: MRET_0800; carbamoyl-phosphate synthase / aspartate carbamoyltransferase: MRET_3870.
- L-Glutamine => Carbamoyl phosphate. 2 ATP + L-Glutamine + HCO3- + H2O <=> 2 ADP + Orthophosphate + L-Glutamate + Carbamoyl phosphate (R00575, EC 6.3.5.5). Catalysed by carbamoyl-phosphate synthase large subunit: MRET_1506; carbamoyl-phosphate synthase small subunit: MRET_0800; carbamoyl-phosphate synthase / aspartate carbamoyltransferase: MRET_3870.
- 2-Oxoglutaramate => 2-Oxoglutarate. 2-Oxoglutaramate + H2O <=> 2-Oxoglutarate + Ammonia (R00269, EC 3.5.1.3). Catalysed by omega-amidase: MRET_2507.
- L-Glutamine => D-Glucosamine 6-phosphate. L-Glutamine + D-Fructose 6-phosphate <=> L-Glutamate + D-Glucosamine 6-phosphate (R00768, EC 2.6.1.16). Catalysed by glutamine---fructose-6-phosphate transaminase (isomerizing): MRET_3541.
- L-Glutamine => 5-Phosphoribosylamine. 5-Phosphoribosylamine + Diphosphate + L-Glutamate <=> L-Glutamine + 5-Phospho-alpha-D-ribose 1-diphosphate + H2O (R01072, EC 2.4.2.14). Catalysed by amidophosphoribosyltransferase: MRET_3345.
- (S)-1-Pyrroline-5-carboxylate <=> L-Glutamate. (S)-1-Pyrroline-5-carboxylate + NAD+ + 2 H2O <=> L-Glutamate + NADH + H+ (R00707, EC 1.2.1.88). Catalysed by 1-pyrroline-5-carboxylate dehydrogenase: MRET_4089.
- (S)-1-Pyrroline-5-carboxylate <=> L-Glutamate. (S)-1-Pyrroline-5-carboxylate + NADP+ + 2 H2O <=> L-Glutamate + NADPH + H+ (R00708, EC 1.2.1.88). Catalysed by 1-pyrroline-5-carboxylate dehydrogenase: MRET_4089.
- L-Alanine <=> Pyruvate. L-Alanine + 2-Oxoglutarate <=> Pyruvate + L-Glutamate (R00258, EC 2.6.1.2). Catalysed by alanine transaminase: MRET_0566.
- L-Alanine => Pyruvate. L-Alanine + Glyoxylate <=> Pyruvate + Glycine (R00369, EC 2.6.1.44). Catalysed by alanine-glyoxylate transaminase / serine-glyoxylate transaminase / serine-pyruvate transaminase: MRET_2093.
- 2-Oxosuccinamate => Oxaloacetate. 2-Oxosuccinamate + H2O <=> Oxaloacetate + Ammonia (R00348, EC 3.5.1.3). Catalysed by omega-amidase: MRET_2507.
- L-Aspartate <=> Oxaloacetate. L-Aspartate + 2-Oxoglutarate <=> Oxaloacetate + L-Glutamate (R00355, EC 2.6.1.1). Catalysed by aspartate aminotransferase, cytoplasmic: MRET_0908; aspartate aminotransferase, mitochondrial: MRET_2638.
- L-Aspartate <=> L-Asparagine. ATP + L-Aspartate + L-Glutamine + H2O <=> AMP + Diphosphate + L-Asparagine + L-Glutamate (R00578, EC 6.3.5.4). Catalysed by asparagine synthase (glutamine-hydrolysing): MRET_4339.
- L-Aspartate => N6-(1,2-Dicarboxyethyl)-AMP. GTP + IMP + L-Aspartate <=> GDP + Orthophosphate + N6-(1,2-Dicarboxyethyl)-AMP (R01135, EC 6.3.4.4). Catalysed by adenylosuccinate synthase: MRET_1551.
- N6-(1,2-Dicarboxyethyl)-AMP => Fumarate. N6-(1,2-Dicarboxyethyl)-AMP <=> Fumarate + AMP (R01083, EC 4.3.2.2). Catalysed by adenylosuccinate lyase: MRET_0145.
- L-Aspartate => N-Carbamoyl-L-aspartate. Carbamoyl phosphate + L-Aspartate <=> Orthophosphate + N-Carbamoyl-L-aspartate (R01397, EC 2.1.3.2). Catalysed by carbamoyl-phosphate synthase / aspartate carbamoyltransferase: MRET_3870.
- L-Aspartate => N-(L-Arginino)succinate. ATP + L-Citrulline + L-Aspartate <=> AMP + Diphosphate + N-(L-Arginino)succinate (R01954, EC 6.3.4.5). Catalysed by argininosuccinate synthase: MRET_1968.
- N-(L-Arginino)succinate => Fumarate. N-(L-Arginino)succinate <=> Fumarate + L-Arginine (R01086, EC 4.3.2.1). Catalysed by argininosuccinate lyase: MRET_0620.

Modules complete in this genome
- GABA (gamma-Aminobutyrate) shunt (M00027)
